MYD88 distinct input-output pathway
Organism: Canis familiaris. WikiPathways WP3877.
This pathway was inferred from Homo sapiens pathway WP3877.gpml (WP3877_r137555) with a 86.0% conversion rate.
Classified as: Toll-like receptor signaling pathway; signaling pathway

This pathway is based on figure 7 from Li et al. Formation of MyD88 dimer catalyzes formation of IRAK1/TRAF6 complex. UEV1A and Ubc13 ubiquinate TRAF6 which allow for the activation of NFKB and AP-1 through canonical IKK phosphorylation. This complex also induces the production of reactive oxygen species.

Proteins on this pathway have targeted assays available via the CPTAC Assay Portal.

Steps of the pathway:
- (TLR11, TLR9, TLR6, TLR5, IL1A, TLR1, TLR4, TLR7, TLR2, TLR10, TLR8) leads to UBE2V1:UBE2N (LOC119877539):TRAF6:TIFA:IRAK1 {P} complex + 2xMYD88 complex (with 2xMYD88 complex)
- UBE2V1:UBE2N (LOC119877539):TRAF6:TIFA:IRAK1 {P} complex leads to IRAK1 {Ub, P}:TRAF6 {Ub}:TIFA:UBE2N (LOC119877539):UBE2V1 complex (catalysed by UBE2V1, UBE2N (LOC119877539))
- IRAK1 {Ub, P}:TRAF6 {Ub}:TIFA:UBE2N (LOC119877539):UBE2V1 complex leads to Reactive oxygen species
- IRAK1 {Ub, P}:TRAF6 {Ub}:TIFA:UBE2N (LOC119877539):UBE2V1 complex leads to CRE:JUN complex
- IRAK1 {Ub, P}:TRAF6 {Ub}:TIFA:UBE2N (LOC119877539):UBE2V1 complex leads to NFKB1
- MYD88 leads to 2xMYD88 complex
- 2xMYD88 complex leads to 2xMYD88 complex (dashed line)
- 2xMYD88 complex leads to degradation

Gene products (18): IRAK1, MYD88, TLR9, TLR6, TLR5, IL1A, TLR1, TRAF6, TLR4, TIFA, TLR7, JUN, TLR2, TLR10, NFKB1, UBE2V1, LOC119877539, TLR8

Small molecules: Reactive oxygen species (PubChem-compound 784)

Diagram labels: MyD88 dimerization; TRAF6/IRAK1 ubiquitination
Notes on components:
- CRE: Identifier Not Found
- TLR11: Identifier Not Found
- IL1A: Interleukin Not Specified
- NFKB1: NFKB NOt Specified
References:
- Li F et al. (2009) Identification of potential pathway mediation targets in Toll-like receptor signaling. PLoS Comput Biol. PMID 19229310